Clusters of the STRING functional association network
Organism: Cynara cardunculus var. scolymus

Mixed, incl. SRC2/BAP, C2 domain, and Zinc finger protein GIS3/ZFP5/ZFP6: Ccrd_001832, Ccrd_001746, Ccrd_000622, Ccrd_022036, Ccrd_019182, Ccrd_013683, Ccrd_012481, Ccrd_000179, Ccrd_015591, Ccrd_010189
SRC2/BAP, C2 domain, and Domain of unknown function DUF569: Ccrd_000622, Ccrd_019182, Ccrd_012481, Ccrd_015591, Ccrd_010189
Mixed, incl. Zinc finger protein GIS3/ZFP5/ZFP6, and Protein of unknown function DUF863, plant: Ccrd_001832, Ccrd_001746, Ccrd_022036, Ccrd_013683, Ccrd_000179
Mitochondrial transcription initiation, and High mobility group protein HMGB, plant: Ccrd_024039, Ccrd_026840, Ccrd_024993, Ccrd_008713, Ccrd_005622, Ccrd_005344, Ccrd_004256, Ccrd_016376, Ccrd_012406, Ccrd_024778, Ccrd_006164, Ccrd_002173, Ccrd_016511, Ccrd_008876
Mitochondrial transcription initiation, and HMG (high mobility group) box: Ccrd_024039, Ccrd_024993, Ccrd_005622, Ccrd_004256, Ccrd_024778, Ccrd_008876
Mostly uncharacterized, incl. Myelodysplasia-myeloid leukemia factor 1-interacting protein, and Coilin: Ccrd_024291, Ccrd_026532, Ccrd_025711, Ccrd_008810, Ccrd_008828, Ccrd_007973, Ccrd_006503, Ccrd_004852, Ccrd_004330, Ccrd_002369, Ccrd_002268, Ccrd_001021, Ccrd_000819, Ccrd_000603, Ccrd_021874, Ccrd_018822, Ccrd_018794, Ccrd_014390, Ccrd_013823, Ccrd_013543, Ccrd_012131, Ccrd_011834, Ccrd_011557, Ccrd_009001, Ccrd_001197, Ccrd_013622, Ccrd_017622
Mostly uncharacterized, incl. Myelodysplasia-myeloid leukemia factor 1-interacting protein, and Trigger factor: Ccrd_008810, Ccrd_008828, Ccrd_007973, Ccrd_006503, Ccrd_002369, Ccrd_000819, Ccrd_021874, Ccrd_014390, Ccrd_013823, Ccrd_013543, Ccrd_012131, Ccrd_011834, Ccrd_011557, Ccrd_009001, Ccrd_001197, Ccrd_013622, Ccrd_017622
Mostly uncharacterized, incl. Defense response to nematode, and CRIB domain-containing protein RIC1-like: Ccrd_008810, Ccrd_008828, Ccrd_002369, Ccrd_000819, Ccrd_021874, Ccrd_013543, Ccrd_012131, Ccrd_011834, Ccrd_011557, Ccrd_001197, Ccrd_017622
Mixed, incl. Defense response to nematode, and CRIB domain-containing protein RIC1-like: Ccrd_002369, Ccrd_000819, Ccrd_013543, Ccrd_011557, Ccrd_001197
Mixed, incl. Coilin, and SNRNP25, ubiquitin-like domain: Ccrd_024291, Ccrd_025711, Ccrd_004330, Ccrd_002268, Ccrd_018822, Ccrd_018794
Mostly uncharacterized, incl. Protein of unknown function (DUF3522), and Positive regulation of steroid metabolic process: Ccrd_008483, Ccrd_001238, Ccrd_000639, Ccrd_022821, Ccrd_019613, Ccrd_019174, Ccrd_014726, Ccrd_012118, Ccrd_011592, Ccrd_009770, Ccrd_025724, Ccrd_025780, Ccrd_007458, Ccrd_023776, Ccrd_018248, Ccrd_015729, Ccrd_014323, Ccrd_000283
Mixed, incl. Protein of unknown function (DUF3522), and Heavy metal-associated isoprenylated plant protein 1/3/5/6: Ccrd_008483, Ccrd_001238, Ccrd_000639, Ccrd_022821, Ccrd_019613, Ccrd_019174, Ccrd_014726, Ccrd_012118, Ccrd_007458, Ccrd_014323
Mixed, incl. Protein of unknown function (DUF3522), and Protein of unknown function (DUF4005): Ccrd_000639, Ccrd_022821, Ccrd_019613, Ccrd_019174, Ccrd_007458
Mixed, incl. Heavy metal-associated isoprenylated plant protein 1/3/5/6, and PDDEXK-like family of unknown function: Ccrd_008483, Ccrd_001238, Ccrd_014726, Ccrd_012118, Ccrd_014323
Mixed, incl. Positive regulation of steroid metabolic process, and Chromatin SPT2: Ccrd_025724, Ccrd_025780, Ccrd_023776, Ccrd_015729, Ccrd_000283
Mixed, incl. Virus X resistance protein-like, coiled-coil domain, and F-box associated: Ccrd_026237, Ccrd_018231, Ccrd_011262, Ccrd_001545, Ccrd_019637
Mixed, incl. Malonyltransferase activity, and Primary amine oxidase activity: Ccrd_025969, Ccrd_008740, Ccrd_008443, Ccrd_007608, Ccrd_005789, Ccrd_004322, Ccrd_003051, Ccrd_002005, Ccrd_001248, Ccrd_000432, Ccrd_000433, Ccrd_023513, Ccrd_023409, Ccrd_021080, Ccrd_020971, Ccrd_020386, Ccrd_019220, Ccrd_018933, Ccrd_017534, Ccrd_017480, Ccrd_017481, Ccrd_017478, Ccrd_017487, Ccrd_017470, Ccrd_017497, Ccrd_017483, Ccrd_016432, Ccrd_016264, Ccrd_014558, Ccrd_014019, Ccrd_013604, Ccrd_011305, Ccrd_011314, Ccrd_010545, Ccrd_009732, Ccrd_002605, Ccrd_000434, Ccrd_000435, Ccrd_021248, Ccrd_020321, Ccrd_017471, Ccrd_014315, Ccrd_008741, Ccrd_000676, Ccrd_017522, Ccrd_017488, Ccrd_017338, Ccrd_015323, Ccrd_012433
Mixed, incl. Protein of unknown function (DUF1645), and O-malonyltransferase activity: Ccrd_025969, Ccrd_008740, Ccrd_008443, Ccrd_007608, Ccrd_005789, Ccrd_004322, Ccrd_023409, Ccrd_021080, Ccrd_020386, Ccrd_019220, Ccrd_017487, Ccrd_016264, Ccrd_011305, Ccrd_011314, Ccrd_009732, Ccrd_002605, Ccrd_021248, Ccrd_014315, Ccrd_008741, Ccrd_000676, Ccrd_017522, Ccrd_015323, Ccrd_012433
Mixed, incl. O-malonyltransferase activity, and Protein of unknown function (DUF1645): Ccrd_025969, Ccrd_008443, Ccrd_007608, Ccrd_005789, Ccrd_004322, Ccrd_021080, Ccrd_017487, Ccrd_011305, Ccrd_011314, Ccrd_002605, Ccrd_021248, Ccrd_000676, Ccrd_017522, Ccrd_015323, Ccrd_012433
Mixed, incl. WPP domain-interacting protein 1/2/3, and O-malonyltransferase activity: Ccrd_004322, Ccrd_017487, Ccrd_011314, Ccrd_000676, Ccrd_012433
Mixed, incl. FBD domain, and Protein of unknown function (DUF1645): Ccrd_007608, Ccrd_005789, Ccrd_021080, Ccrd_011305, Ccrd_021248, Ccrd_015323
Mixed, incl. Transcription factor IBH1-like, bHLH domain, and LEAF RUST 10 DISEASE-RESISTANCE LOCUS RECEPTOR-LIKE PROTEIN KINASE-like 1.1/1.2/1.3/1.4/1.5: Ccrd_023409, Ccrd_020386, Ccrd_019220, Ccrd_016264, Ccrd_008741
DNA-dependent RNA polymerase, and High mobility group: Ccrd_026840, Ccrd_008713, Ccrd_016376, Ccrd_012406, Ccrd_002173
Mixed, incl. O-malonyltransferase activity, and Primary amine oxidase activity: Ccrd_003051, Ccrd_002005, Ccrd_001248, Ccrd_000432, Ccrd_000433, Ccrd_023513, Ccrd_020971, Ccrd_018933, Ccrd_017534, Ccrd_017480, Ccrd_017481, Ccrd_017470, Ccrd_017497, Ccrd_017483, Ccrd_016432, Ccrd_014558, Ccrd_014019, Ccrd_013604, Ccrd_010545, Ccrd_000434, Ccrd_000435, Ccrd_020321, Ccrd_017488, Ccrd_017338
Mixed, incl. O-malonyltransferase activity, and Primary amine oxidase activity: Ccrd_003051, Ccrd_002005, Ccrd_000432, Ccrd_000433, Ccrd_023513, Ccrd_020971, Ccrd_018933, Ccrd_017534, Ccrd_017481, Ccrd_017497, Ccrd_014558, Ccrd_013604, Ccrd_010545, Ccrd_000434, Ccrd_000435, Ccrd_020321, Ccrd_017488
Mostly uncharacterized, incl. VASCULAR-RELATED UNKNOWN PROTEIN, and ZCF37: Ccrd_003051, Ccrd_002005, Ccrd_023513, Ccrd_020971, Ccrd_018933, Ccrd_017534, Ccrd_017497, Ccrd_014558, Ccrd_010545, Ccrd_000434, Ccrd_020321
Mixed, incl. VASCULAR-RELATED UNKNOWN PROTEIN, and ZCF37: Ccrd_023513, Ccrd_020971, Ccrd_018933, Ccrd_017534, Ccrd_014558, Ccrd_020321
Mixed, incl. O-malonyltransferase activity, and Senescence regulator: Ccrd_017480, Ccrd_017470, Ccrd_016432, Ccrd_014019, Ccrd_017338
Mixed, incl. Terpene cyclase-like 1, C-terminal domain, and DNA-binding domain: Ccrd_025842, Ccrd_002729, Ccrd_002576, Ccrd_001303, Ccrd_021904, Ccrd_021147, Ccrd_017792, Ccrd_012011, Ccrd_010231, Ccrd_012950, Ccrd_001304
Mixed, incl. DNA-binding domain, and Protein of unknown function DUF1191: Ccrd_002576, Ccrd_017792, Ccrd_012011, Ccrd_010231, Ccrd_012950
Mostly uncharacterized, incl. Protein NDR1-like, and CRIB domain-containing protein RIC2/4: Ccrd_026421, Ccrd_026372, Ccrd_024293, Ccrd_008414, Ccrd_007818, Ccrd_007598, Ccrd_006223, Ccrd_004395, Ccrd_003732, Ccrd_021956, Ccrd_019879, Ccrd_018478, Ccrd_025497, Ccrd_022853, Ccrd_017437, Ccrd_014120, Ccrd_013048, Ccrd_002574, Ccrd_019798, Ccrd_019800, Ccrd_013327, Ccrd_013299
Mixed, incl. Protein NDR1-like, and C2H2-type zinc-finger protein AZF1/2/3-like: Ccrd_026421, Ccrd_024293, Ccrd_008414, Ccrd_007818, Ccrd_006223, Ccrd_004395, Ccrd_003732, Ccrd_021956, Ccrd_019879, Ccrd_022853, Ccrd_017437, Ccrd_013048, Ccrd_002574, Ccrd_019800, Ccrd_013299
Mixed, incl. Regulation of proton transport, and Protein BPS1, chloroplastic: Ccrd_026421, Ccrd_007818, Ccrd_019879, Ccrd_017437, Ccrd_013048
Mixed, incl. C2H2-type zinc-finger protein AZF1/2/3-like, and Negative regulation of protein catabolic process: Ccrd_024293, Ccrd_008414, Ccrd_004395, Ccrd_021956, Ccrd_022853, Ccrd_019800
ABC-transporter extension domain, and PADR1 domain: Ccrd_007308, Ccrd_007233, Ccrd_001981, Ccrd_020993, Ccrd_013774, Ccrd_023019
Mixed, incl. CRIB domain-containing protein RIC2/4, and QWRF family: Ccrd_026372, Ccrd_018478, Ccrd_025497, Ccrd_014120, Ccrd_019798, Ccrd_013327
Mixed, incl. AT-hook motif nuclear-localized protein, and Protein of unknown function DUF724: Ccrd_025092, Ccrd_024656, Ccrd_007229, Ccrd_004387, Ccrd_002706, Ccrd_002718, Ccrd_000974, Ccrd_000452, Ccrd_018347, Ccrd_017867, Ccrd_014449, Ccrd_012223, Ccrd_009527, Ccrd_009039, Ccrd_006259, Ccrd_003197, Ccrd_012101
Mixed, incl. AT-hook motif nuclear-localized protein, and Zinc finger protein JAGGED/STAMENLESS 1-like: Ccrd_025092, Ccrd_024656, Ccrd_004387, Ccrd_002706, Ccrd_002718, Ccrd_018347, Ccrd_017867, Ccrd_014449, Ccrd_009527, Ccrd_006259
AT-hook motif nuclear-localized protein, and Basic helix-loop-helix leucine zipper transcription factor: Ccrd_025092, Ccrd_004387, Ccrd_014449, Ccrd_009527, Ccrd_006259
Mixed, incl. Protein of unknown function DUF724, and FCERI mediated MAPK activation: Ccrd_007229, Ccrd_000974, Ccrd_000452, Ccrd_009039, Ccrd_003197
